Organism: Arabidopsis thaliana
Source: MapMan bin assignment (MapMan store resource 532)

Genes assigned to this bin (1):
- KIS (tubulin folding cofactor A (KIESEL))

MapMan bin: Cytoskeleton organisation > actin and tubulin folding > post-CCT Tubulin folding pathway > TFC tubulin folding cofactors > cofactor (TFC-A)
Identifier: 20.3.3.1.1
Parent bin: Cytoskeleton organisation > actin and tubulin folding > post-CCT Tubulin folding pathway > TFC tubulin folding cofactors
